Pathway: Sulfur relay system - Prochlorococcus marinus MIT 9303
KEGG pathway pmf04122
Organism: Prochlorococcus marinus MIT 9303 (Prokaryotes > Bacteria > Cyanobacteriota > Prochlorococcus)
Derived from the reference map by orthology, which does not show that the pathway is active here.
Class: Genetic Information Processing > Folding, sorting and degradation

Interactions and regulation (reference wiring, genes placed by orthology)
  P9303_27201 [iscS] activates thiF.

Genes
  P9303_27201: NifS-like aminotransferase class-V [K04487; EC 2.8.1.7]
  trmU (P9303_19621): tRNA (5-methylaminomethyl-2-thiouridylate)-methyltransferase [K00566; EC 2.8.1.13]
  thiF (P9303_22891): molybdopterin biosynthesis protein [K21147; EC 2.7.7.80, 2.7.7.-, 2.8.1.11, 2.8.1.-]
  thiS (P9303_19401): DUF170 [K03154]
